Pyridoxine 5'-phosphate biosynthesis in Antarctobacter aquimaris

Class: Cofactor biosynthesis. Proteins placed by automatic annotation (unreviewed entries).

Sub-pathway: pyridoxine 5'-phosphate from D-erythrose 4-phosphate
Step 4 of 5: 4-hydroxythreonine-4-phosphate dehydrogenase (EC 1.1.1.262). Genes: pdxA1 (MAA8898_01027, A0A238K1W3)
  4-(phosphooxy)-L-threonine + NAD(+) = 3-amino-2-oxopropyl phosphate + CO2 + NADH [RHEA:32275]
Step 5 of 5: pyridoxine 5'-phosphate synthase (EC 2.6.99.2). Genes: pdxJ (MAA8898_02178, A0A238KCN8)
  3-amino-2-oxopropyl phosphate + 1-deoxy-D-xylulose 5-phosphate = pyridoxine 5'-phosphate + phosphate + 2 H2O + H(+) [RHEA:15265]
